Protein biosynthesis > translation initiation > Pre-Initiation Complex (PIC) module > eIF2 Met-tRNA binding factor activity > eIF2-regulatory factor (eIF5C)
Dioscorea dumetorum, MapMan bin assignment (PLAZA 5.0)

Identifier: 17.4.1.2.4
Parent bin: Protein biosynthesis > translation initiation > Pre-Initiation Complex (PIC) module > eIF2 Met-tRNA binding factor activity

Genes assigned to this bin (2):
- DDU454G0027
- DDU739G0456
